AMP biosynthesis via de novo pathway in Gloeophyllum trabeum ATCC 11539

Class: Purine metabolism. Proteins placed by automatic annotation (unreviewed entries).

Sub-pathway: AMP from IMP
Step 1 of 2: adenylosuccinate synthase (EC 6.3.4.4). Genes: GLOTRDRAFT_71675 (S7QER6)
  IMP + L-aspartate + GTP = N(6)-(1,2-dicarboxyethyl)-AMP + GDP + phosphate + 2 H(+) [RHEA:15753]
Step 2 of 2: adenylosuccinate lyase (EC 4.3.2.2). Genes: GLOTRDRAFT_75830 (S7Q8C3)
  N(6)-(1,2-dicarboxyethyl)-AMP = fumarate + AMP [RHEA:16853]
  (2S)-2-[5-amino-1-(5-phospho-beta-D-ribosyl)imidazole-4-carboxamido]succinate = 5-amino-1-(5-phospho-beta-D-ribosyl)imidazole-4-carboxamide + fumarate [RHEA:23920]
